Malonyl-CoA biosynthesis in Streptomyces triticagri

Class: Lipid metabolism. Proteins placed by automatic annotation (unreviewed entries).

Sub-pathway: malonyl-CoA from acetyl-CoA
Step 1 of 1: acetyl-CoA carboxytransferase (EC 2.1.3.15). Genes: DY218_30260 (A0A372LWC4)
  N(6)-carboxybiotinyl-L-lysyl-[protein] + acetyl-CoA = N(6)-biotinyl-L-lysyl-[protein] + malonyl-CoA [RHEA:54728]
